Menaquinone biosynthesis in Paracoccus onubensis

Class: Quinol/quinone metabolism. Proteins placed by automatic annotation (unreviewed entries).

Sub-pathway: menaquinol from 1,4-dihydroxy-2-naphthoate
Step 2 of 2: demethylmenaquinone methyltransferase (EC 2.1.1.163); 2-methoxy-6-polyprenyl-1,4-benzoquinol methylase (EC 2.1.1.201). Genes: ubiE (D3P04_16140, A0A418SR48)
  a 2-demethylmenaquinol + S-adenosyl-L-methionine = a menaquinol + S-adenosyl-L-homocysteine + H(+) [RHEA:42640]
  a 2-methoxy-6-(all-trans-polyprenyl)benzene-1,4-diol + S-adenosyl-L-methionine = a 5-methoxy-2-methyl-3-(all-trans-polyprenyl)benzene-1,4-diol + S-adenosyl-L-homocysteine + H(+) [RHEA:28286]
